Organism: Hymenobacter ginkgonis. Proteins placed by automatic annotation (unreviewed entries).

Sub-pathway: phenylpyruvate from prephenate
Step 1 of 1: prephenate dehydratase (EC 4.2.1.51). Genes: GO988_16940 (A0A7K1THY2)
  prephenate + H(+) = 3-phenylpyruvate + CO2 + H2O [RHEA:21648]

Pathway: L-phenylalanine biosynthesis (amino-acid biosynthesis) in Hymenobacter ginkgonis.
